# Nucleotide metabolism > purines > ribonucleotide (RN) anabolism > glycinamide RN transformylase

Organism: Eragrostis curvula
Source: MapMan bin assignment (PLAZA 5.0)

Genes assigned to this bin (1):
- EJB05_37944

Identifier: 6.1.1.3
Parent bin: Nucleotide metabolism > purines > ribonucleotide (RN) anabolism
